Organism: Clunio marinus. Proteins placed by automatic annotation (unreviewed entries).

Other members. Genes: putative GDP-mannose 4 (CLUMA_CG019537, A0A1J1J6J5), CLUMA_CG020921 (A0A1J1JAC1)

Pathway: GDP-L-fucose biosynthesis via de novo pathway (nucleotide-sugar biosynthesis) in Clunio marinus.
